Sec pathway in Candidatus Sumerlaea chitinivorans

Genome GCA_003290465.1 (Other_Bacteria); 7 of 9 orthologous groups present.

- SecA, Preprotein translocase subunit SecA (COG0653): BRCON_1448 (AXA36225.1, 1055 aa)
- SecE, Preprotein translocase subunit SecE (COG0690): BRCON_1211 (AXA35988.1, 70 aa)
- SecG, Protein translocase subunit SecG (COG1314): BRCON_1007 (AXA35784.1, 147 aa)
- SecY, Preprotein translocase subunit SecY (COG0201): BRCON_0407 (AXA35184.1, 472 aa)
- Srp, Signal recognition particle GTPase Srp/Ffh (COG0541): BRCON_0103 (AXA34880.1, 484 aa)
- FtsY, Signal recognition particle GTPase FtsY (COG0552): BRCON_0488 (AXA35265.1, 381 aa)
- YidC, Membrane protein insertase Oxa1/YidC/SpoIIIJ (COG0706): BRCON_2589 (AXA37331.1, 652 aa)
Not found in this genome: SecB (COG1952), Oxa1 (COG1422)
